One subsystem of Gut microbiome atlas model msp_1526, a genome-scale metabolic model of unclassified Succinatimonas (metagenomic species pangenome msp_1526): 3 reactions.
The model file names no subsystems; reactions are grouped by the subsystem or pathway that their identifiers have in BiGG, VMH, KEGG or MetaCyc, so a group may be only a fragment of its pathway.

1. Butanoyl-CoA:(acceptor) 2,3-oxidoreductase, EC 1.3.1.44, 1.3.99.2
   NADH + H+ + Crotonyl-CoA -> NAD + Butyryl-CoA  (cytosol)

2. 4-Trimethylammoniobutanal:NAD+ 1-oxidoreductase, EC 1.2.1.3, 1.2.1.47
   H2O + NAD + 4-Trimethylammoniobutanal -> NADH + 2 H+ + gamma-butyrobetaine  (cytosol)

3. 5,10-Methylenetetrahydrofolate:glycine hydroxymethyltransferase, EC 2.1.2.1, 4.1.2.-
   Glycine + 4-Trimethylammoniobutanal <-> 3-Hydroxy-N6,N6,N6-trimethyl-L-lysine  (cytosol)

Subsystem: Lysine degradation